D-ribose degradation in Kroppenstedtia eburnea

Class: Carbohydrate metabolism. Proteins placed by automatic annotation (unreviewed entries).

Sub-pathway: D-ribose 5-phosphate from beta-D-ribopyranose
Step 1 of 2: D-ribose pyranase (EC 5.4.99.62). Genes: rbsD (SAMN05421790_10450, A0A1N7LAA0)
  beta-D-ribopyranose = beta-D-ribofuranose [RHEA:25432]
Step 2 of 2: ribokinase (EC 2.7.1.15). Genes: rbsK (SAMN05421790_10451, A0A1N7LAK9)
  D-ribose + ATP = D-ribose 5-phosphate + ADP + H(+) [RHEA:13697]
